Organism: Trifolium pratense
Source: MapMan bin assignment (PLAZA 5.0)

Genes assigned to this bin (1):
- TPR.G9091

MapMan bin: Photosynthesis > calvin cycle > phosphoribulokinase
Identifier: 1.2.11
Parent bin: Photosynthesis > calvin cycle
